Phosphatidylglycerol biosynthesis in Psychrosphaera saromensis

Class: Phospholipid metabolism. Proteins placed by automatic annotation (unreviewed entries).

Sub-pathway: phosphatidylglycerol from CDP-diacylglycerol
Step 2 of 2: phosphatidylglycerophosphatase (EC 3.1.3.27). Genes: BTO11_09375 (A0A2S7UZW5)
  a 1,2-diacyl-sn-glycero-3-phospho-(1'-sn-glycero-3'-phosphate) + H2O = a 1,2-diacyl-sn-glycero-3-phospho-(1'-sn-glycerol) + phosphate [RHEA:33751]
